Organism: Gallus gallus

Receptors in cell-cell communication lists:
1. FGFR1 (Fibroblast growth factor receptor 1): listed by ConnectomeDB2025; inferred from the human pair; PMID 33975953
2. FGFR2 (Fibroblast growth factor receptor 2): listed by ConnectomeDB2025; inferred from the human pair; PMID 33975953
3. FGFR3 (Fibroblast growth factor receptor 3): listed by ConnectomeDB2025; inferred from the human pair; PMID 33975953
4. FGFR4: listed by ConnectomeDB2025; inferred from the human pair; PMID 33975953

Ligand: FAM3B